Cell cycle organisation > mitosis and meiosis > chromatin condensation > condensin I complex
Tripterygium wilfordii, MapMan bin assignment (PLAZA 5.0)

Identifier: 13.3.1.2
Parent bin: Cell cycle organisation > mitosis and meiosis > chromatin condensation
Child terms with annotated genes: Cell cycle organisation > mitosis and meiosis > chromatin condensation > condensin I complex > component CAP-D2A (1); Cell cycle organisation > mitosis and meiosis > chromatin condensation > condensin I complex > component CAP-G (1); Cell cycle organisation > mitosis and meiosis > chromatin condensation > condensin I complex > component CAP-H (2)

Cell cycle organisation > mitosis and meiosis > chromatin condensation > condensin I complex > component CAP-D2A (1):
- TWI53G0771

Cell cycle organisation > mitosis and meiosis > chromatin condensation > condensin I complex > component CAP-G (1):
TWI77G0914

Cell cycle organisation > mitosis and meiosis > chromatin condensation > condensin I complex > component CAP-H (2):
TWI36G1355, TWI75G0495
